EMBL GEMs Janibacter anophelis NBRC 107843: Transport
Organism: Janibacter anophelis NBRC 107843
52 reactions and 41 genes.
The model file names no subsystems; reactions are grouped by the subsystem or pathway that their identifiers have in BiGG, VMH, KEGG or MetaCyc, so a group may be only a fragment of its pathway.

- H+ [extracellular space] + 2-Phosphoglycolate [extracellular space] ⇌ 2-Phosphoglycolate [cytosol] + H+ [cytosol]. 2 Phosphoglycolate transport inout via proton symport, no gene assigned.
- 5-Methylthio-D-ribose [extracellular space] + H+ [extracellular space] ⇌ 5-Methylthio-D-ribose [cytosol] + H+ [cytosol]. 5 Methylthio D ribose transport inout via proton symport, no gene assigned.
- Acetyl-cystine-bimane [cytosol] ⇌ Acetyl-cystine-bimane [extracellular space]. ACYSBMNt, no gene assigned.
- Adenosine [extracellular space] + H+ [extracellular space] → Adenosine [cytosol] + H+ [cytosol]. Adenosine transport in via proton symport, encoded by WP_068315141.1.
- L-Asparagine [extracellular space] + H+ [extracellular space] ⇌ L-Asparagine [cytosol] + H+ [cytosol]. L asparagine reversible transport via proton symport, no gene assigned.
- Bimane [cytosol] ⇌ Bimane [extracellular space]. BMNt, no gene assigned.
- Calcium [cytosol] + H+ [extracellular space] ⇌ H+ [cytosol] + Calcium [extracellular space]. Calcium transport inout via proton antiporter, no gene assigned.
- ATP [cytosol] + H2O [cytosol] + Choline [extracellular space] → ADP [cytosol] + Choline [cytosol] + H+ [cytosol] + Phosphate [cytosol]. Choline transport via ABC system, encoded by WP_068318448.1 and WP_068318450.1 and WP_068318453.1 and WP_068318455.1.
- H+ [cytosol] + 2 Chloride [extracellular space] ⇌ 2 Chloride [cytosol] + H+ [extracellular space]. Chloride transport via proton antiport (2:1) (periplasm), no gene assigned.
- Co2+ [cytosol] ⇌ Co2+ [extracellular space]. Cobalt (Co+2) transport via diffusion (extracellular to cytoplasm), encoded by WP_068316006.1.
- ATP [cytosol] + H2O [cytosol] + L-Carnitine [extracellular space] → ADP [cytosol] + L-Carnitine [cytosol] + H+ [cytosol] + Phosphate [cytosol]. L-carnitine transport via ABC system, encoded by WP_068318448.1 and WP_068318450.1 and WP_068318453.1 and WP_068318455.1.
- Cytosine [extracellular space] + H+ [extracellular space] → Cytosine [cytosol] + H+ [cytosol]. Cytosine transport in via proton symport, encoded by WP_068315141.1.
- D-Alanine [extracellular space] + H+ [extracellular space] ⇌ D-Alanine [cytosol] + H+ [cytosol]. D-alanine transport via proton symport, encoded by WP_068318697.1.
- ATP [cytosol] + H2O [cytosol] + Cys-Gly [extracellular space] → ADP [cytosol] + Cys-Gly [cytosol] + H+ [cytosol] + Phosphate [cytosol]. Dipeptide transport via ABC system  cgly, encoded by WP_068317470.1 and WP_068317493.1 and WP_084360157.1 and WP_084360158.1.
- ATP [cytosol] + H2O [cytosol] + Fe2+ [extracellular space] → ADP [cytosol] + Fe2+ [cytosol] + H+ [cytosol] + Phosphate [cytosol]. Iron (II) transport via ABC system, encoded by WP_068317018.1.
- H+ [extracellular space] + Folate [extracellular space] ⇌ H+ [cytosol] + Folate [cytosol]. Folate transport via proton simport, no gene assigned.
- D-Fructose [periplasm] + H+ [periplasm] → D-Fructose [cytosol] + H+ [cytosol]. D-fructose transport in via proton symport (periplasm), encoded by WP_084360265.1.
- ATP [cytosol] + H2O [cytosol] + D-Glucose [extracellular space] → ADP [cytosol] + D-Glucose [cytosol] + H+ [cytosol] + Phosphate [cytosol]. D-glucose transport via ABC system (EC 3.6.3.17), encoded by WP_068314624.1 and WP_068314627.1 and WP_068314630.1.
- D-Gluconate [extracellular space] + H+ [extracellular space] ⇌ D-Gluconate [cytosol] + H+ [cytosol]. D-gluconate transport via proton symport, reversible, encoded by WP_068313833.1.
- ATP [cytosol] + H2O [cytosol] + L-Glutamine [extracellular space] → ADP [cytosol] + L-Glutamine [cytosol] + H+ [cytosol] + Phosphate [cytosol]. L-glutamine transport via ABC system (EC 3.6.3.21), encoded by WP_068316645.1 and WP_068316649.1 and WP_068316652.1 and WP_068316656.1.
- ATP [cytosol] + H2O [cytosol] + L-Glutamate [extracellular space] → ADP [cytosol] + L-Glutamate [cytosol] + H+ [cytosol] + Phosphate [cytosol]. L-glutamate transport via ABC system (EC 3.6.3.21), encoded by WP_068316656.1 and WP_068318357.1.
- ATP [cytosol] + H2O [cytosol] + Glycine betaine [extracellular space] → ADP [cytosol] + Glycine betaine [cytosol] + H+ [cytosol] + Phosphate [cytosol]. Glycine betaine transport via ABC system, encoded by WP_068318448.1 and WP_068318450.1 and WP_068318453.1 and WP_068318455.1.
- Glycine betaine [extracellular space] + H+ [extracellular space] ⇌ Glycine betaine [cytosol] + H+ [cytosol]. Glycine betaine transport via proton symport, reversible, encoded by WP_068314575.1 or WP_084360118.1.
- H+ [periplasm] + Hexadecanoate (n-C16:0) [periplasm] → H+ [cytosol] + Hexadecanoate (n-C16:0) [cytosol]. Hexadecanoate transport via proton symport, encoded by WP_068313317.1.
- H+ [extracellular space] + L-Histidine [extracellular space] ⇌ H+ [cytosol] + L-Histidine [cytosol]. L histidine reversible transport via proton symport, encoded by WP_068317260.1.
- H+ [extracellular space] + Inosine [extracellular space] → H+ [cytosol] + Inosine [cytosol]. Inosine transport in via proton symport, encoded by WP_068315141.1.
- L-Leucine [periplasm] + Sodium [periplasm] ⇌ L-Leucine [cytosol] + Sodium [cytosol]. L-leucine transport in via sodium symport, no gene assigned.
- L-Lysine [cytosol] + H+ [extracellular space] → H+ [cytosol] + L-Lysine [extracellular space]. L lysine transport out via proton antiport reversible, encoded by WP_068313775.1.
- ATP [cytosol] + H2O [cytosol] + Maltose [extracellular space] → ADP [cytosol] + H+ [cytosol] + Maltose [cytosol] + Phosphate [cytosol]. Maltose transport via ABC system (EC 3.6.3.19), encoded by WP_068314624.1 and WP_068314627.1 and WP_068314630.1.
- ATP [cytosol] + H2O [cytosol] + Maltoheptaose [extracellular space] → ADP [cytosol] + H+ [cytosol] + Maltoheptaose [cytosol] + Phosphate [cytosol]. MALTHPabc, encoded by WP_068314624.1 and WP_068314627.1 and WP_068314630.1.
- ATP [cytosol] + H2O [cytosol] + L-Methionine [extracellular space] → ADP [cytosol] + H+ [cytosol] + L-Methionine [cytosol] + Phosphate [cytosol]. L-methionine transport via ABC system, encoded by WP_068315635.1 and WP_068315638.1 and WP_068315641.1.
- Magnesium [extracellular space] → Magnesium [cytosol]. Magnesium transport in/out via permease (no H+), encoded by WP_068314479.1 or WP_068316006.1.
- H+ [extracellular space] + Mn2+ [extracellular space] → H+ [cytosol] + Mn2+ [cytosol]. Manganese transport in via proton symport, no gene assigned.
- Sodium [cytosol] + 2 H+ [extracellular space] → 2 H+ [cytosol] + Sodium [extracellular space]. Sodium proton antiporter (H:NA is 2), encoded by WP_068312759.1.
- Nitrite [cytosol] + Nitrate [extracellular space] → Nitrate [cytosol] + Nitrite [extracellular space]. Nitrate transport in via nitrite antiport, encoded by WP_068319309.1.
- H+ [periplasm] + Undecaprenyl diphosphate galactose-rhamnose-mannose-abequose-acetyl [cytosol] → H+ [cytosol] + Undecaprenyl diphosphate galactose-rhamnose-mannose-abequose-acetyl [periplasm]. O-antigen unit (O5) translocase, no gene assigned.
- Undecaprenyl diphosphate galactose-rhamnose-mannose-abequose-acetyl [periplasm] → Undecaprenyl diphosphate galactose-rhamnose-mannose-abequose-acetyl [extracellular space]. O-antigen unit (O5) translocase, no gene assigned.
- Phthiocerol dimycocerosate A (Mtb) [cytosol] → Phthiocerol dimycocerosate A (Mtb) [extracellular space]. Pdima translocase, no gene assigned.
- ATP [cytosol] + H2O [cytosol] + Phosphate [extracellular space] → ADP [cytosol] + H+ [cytosol] + 2 Phosphate [cytosol]. Phosphate transport via ABC system (EC 3.6.3.27), encoded by WP_068314864.1.
- ATP [cytosol] + H2O [cytosol] + L-Proline [extracellular space] → ADP [cytosol] + H+ [cytosol] + Phosphate [cytosol] + L-Proline [cytosol]. L-proline transport via ABC system, encoded by WP_068318448.1 and WP_068318450.1 and WP_068318453.1 and WP_068318455.1.
- ATP [cytosol] + H2O [cytosol] + D-Ribose [extracellular space] → ADP [cytosol] + H+ [cytosol] + Phosphate [cytosol] + D-Ribose [cytosol]. D-ribose transport via ABC system (EC 3.6.3.17), encoded by WP_068314624.1 and WP_068314627.1 and WP_068314630.1.
- H+ [extracellular space] + Shikimate [extracellular space] ⇌ H+ [cytosol] + Shikimate [cytosol]. SKMt2, encoded by WP_068319347.1.
- Sulfur [extracellular space] ⇌ Sulfur [cytosol]. Sulfur diffusion, spontaneous (no gene).
- ATP [cytosol] + H2O [cytosol] + Taurine [extracellular space] → ADP [cytosol] + H+ [cytosol] + Phosphate [cytosol] + Taurine [cytosol]. Taurine transport via ABC system (EC 3.6.3.36), no gene assigned.
- H+ [extracellular space] + L-Threonine [extracellular space] ⇌ H+ [cytosol] + L-Threonine [cytosol]. L threonine reversible transport via proton symport, encoded by WP_068314735.1.
- ATP [cytosol] + H2O [cytosol] + Trehalose [extracellular space] → ADP [cytosol] + H+ [cytosol] + Phosphate [cytosol] + Trehalose [cytosol]. Trehalose  transport via ABC system, encoded by WP_068314624.1 and WP_068314627.1 and WP_068314630.1.
- H+ [extracellular space] + Uracil [extracellular space] → H+ [cytosol] + Uracil [cytosol]. Uracil transport in via proton symport, encoded by WP_068315163.1.
- H+ [extracellular space] + Urate [extracellular space] ⇌ H+ [cytosol] + Urate [cytosol]. Urate permease, no gene assigned.
- Citrate [extracellular space] + H+ [extracellular space] + Zinc [extracellular space] → Citrate [cytosol] + H+ [cytosol] + Zinc [cytosol]. Citrate transport in via Zn complex, no gene assigned.
- Zinc [cytosol] + H+ [extracellular space] + Potassium [extracellular space] → H+ [cytosol] + Potassium [cytosol] + Zinc [extracellular space]. Zinc transport out via antiport, encoded by WP_068312657.1.
- ATP [cytosol] + H2O [cytosol] + Cu2+ [extracellular space] → ADP [cytosol] + Cu2+ [cytosol] + H+ [cytosol] + Phosphate [cytosol]. Copper transport via ABC system (EC 3.6.3.4), encoded by WP_068311764.1.
- ATP [cytosol] + Cu2+ [cytosol] + H2O [cytosol] → ADP [cytosol] + H+ [cytosol] + Phosphate [cytosol] + Cu2+ [extracellular space]. Copper export via ATPase (EC 3.6.3.4), encoded by WP_068311764.1 or WP_084359989.1 or WP_084360189.1.

Genes: WP_068315141.1, WP_068318448.1, WP_068318450.1, WP_068318453.1, WP_068318455.1, WP_068316006.1, WP_068311764.1, WP_084359989.1, WP_084360189.1, WP_068318697.1, WP_068317470.1, WP_068317493.1, WP_084360157.1, WP_084360158.1, WP_068317018.1, WP_084360265.1, WP_068314624.1, WP_068314627.1, WP_068314630.1, WP_068313833.1, WP_068316645.1, WP_068316649.1, WP_068316652.1, WP_068316656.1, WP_068318357.1, WP_068314575.1, WP_084360118.1, WP_068313317.1, WP_068317260.1, WP_068313775.1, WP_068315635.1, WP_068315638.1, WP_068315641.1, WP_068314479.1, WP_068312759.1, WP_068319309.1, WP_068314864.1, WP_068319347.1, WP_068314735.1, WP_068315163.1, WP_068312657.1